Organism: Algoriphagus faecimaris. Proteins placed by automatic annotation (unreviewed entries).

Sub-pathway: nicotinate D-ribonucleotide from nicotinate
Step 1 of 1: nicotinate phosphoribosyltransferase (EC 6.3.4.21). Genes: SAMN04488104_103119 (A0A1G6UXR7)
  5-phospho-alpha-D-ribose 1-diphosphate + nicotinate + ATP + H2O = nicotinate beta-D-ribonucleotide + ADP + phosphate + diphosphate [RHEA:36163]

Sub-pathway: quinolinate from L-kynurenine
Step 1 of 3: kynurenine 3-monooxygenase (EC 1.14.13.9). Genes: kmo (SAMN04488104_102213, A0A1G6TEQ4)
  L-kynurenine + NADPH + O2 + H(+) = 3-hydroxy-L-kynurenine + NADP(+) + H2O [RHEA:20545]
Step 2 of 3: kynureninase (EC 3.7.1.3). Genes: kynU (SAMN04488104_102214, A0A1G6TEV0)
  L-kynurenine + H2O = anthranilate + L-alanine + H(+) [RHEA:16813]
  3-hydroxy-L-kynurenine + H2O = 3-hydroxyanthranilate + L-alanine + H(+) [RHEA:25143]
Step 3 of 3: 3-hydroxyanthranilate 3,4-dioxygenase (EC 1.13.11.6). Genes: nbaC (SAMN04488104_102215, A0A1G6TFI4)
  3-hydroxyanthranilate + O2 = (2Z,4Z)-2-amino-3-carboxymuconate 6-semialdehyde [RHEA:17953]

Sub-pathway: nicotinate D-ribonucleotide from quinolinate
Step 1 of 1: nicotinate-nucleotide diphosphorylase (carboxylating) (EC 2.4.2.19). Genes: SAMN04488104_100495 (A0A1G6NWY7)
  nicotinate beta-D-ribonucleotide + CO2 + diphosphate = quinolinate + 5-phospho-alpha-D-ribose 1-diphosphate + 2 H(+) [RHEA:12733]

Sub-pathway: deamido-NAD(+) from nicotinate D-ribonucleotide
Step 1 of 1: nicotinate-nucleotide adenylyltransferase (EC 2.7.7.18). Genes: nadD (SAMN04488104_106210, A0A1G6XPU0)
  nicotinate beta-D-ribonucleotide + ATP + H(+) = deamido-NAD(+) + diphosphate [RHEA:22860]

Sub-pathway: NAD(+) from deamido-NAD(+) (L-Gln route)
Step 1 of 1: NAD(+) synthase (glutamine-hydrolyzing) (EC 6.3.5.1). Genes: nadE (SAMN04488104_101522, A0A1G6S418)
  deamido-NAD(+) + L-glutamine + ATP + H2O = L-glutamate + AMP + diphosphate + NAD(+) + H(+) [RHEA:24384]

Pathway: NAD(+) biosynthesis (cofactor biosynthesis) in Algoriphagus faecimaris.
